A KEGG organism pathway
Organism: Amycolatopsis acidiphila (Prokaryotes > Bacteria > Actinomycetota > Amycolatopsis)
Genes are placed on KEGG's reference pathway by orthology. The organism may not use every step.

[Reactions]
  1-Hydroxymethylnaphthalene => 1-Naphthaldehyde. 1-Hydroxymethylnaphthalene + NAD+ <=> 1-Naphthaldehyde + NADH + H+ (R06917, EC 1.1.1.1). Catalysed by S-(hydroxymethyl)glutathione dehydrogenase / alcohol dehydrogenase: LWP59_01610, LWP59_13100, LWP59_27415; alcohol dehydrogenase, propanol-preferring: LWP59_35190.
  (2-Naphthyl)methanol => 2-Naphthaldehyde. (2-Naphthyl)methanol + NAD+ <=> 2-Naphthaldehyde + NADH + H+ (R06927, EC 1.1.1.1). Catalysed by S-(hydroxymethyl)glutathione dehydrogenase / alcohol dehydrogenase: LWP59_01610, LWP59_13100, LWP59_27415; alcohol dehydrogenase, propanol-preferring: LWP59_35190.

Name of this pathway: Naphthalene degradation - Amycolatopsis acidiphila
KEGG pathway aacd00626
Class: Metabolism > Xenobiotics biodegradation and metabolism
